Pathway: RNA degradation - Segatella copri
KEGG pathway pcoi03018
Organism: Segatella copri (Prokaryotes > Bacteria > Bacteroidota > Segatella)
Projected from a reference pathway through KEGG orthologs, so not all of it need apply to this organism.
Only part of this genome's gene assignments is listed here.
Class: Genetic Information Processing > Folding, sorting and degradation

## Genes
  pfkA (LK433_10895): 6-phosphofructokinase 1 [K00850; EC 2.7.1.11]
  pnp (LK433_01595): polyribonucleotide nucleotidyltransferase [K00962; EC 2.7.7.8]
  rho (LK433_09555): transcription termination factor Rho [K03628]
  recQ (LK433_05120): DNA helicase RecQ [K03654; EC 5.6.2.4]
  LK433_07000: RecQ family ATP-dependent DNA helicase [K03654; EC 5.6.2.4]
  recQ (LK433_10845): DNA helicase RecQ [K03654; EC 5.6.2.4]
  dnaK (LK433_03820): molecular chaperone DnaK [K04043]
  groL (LK433_12320): chaperonin GroEL [K04077; EC 5.6.1.7]
  rnr (LK433_02575): ribonuclease R [K12573; EC 3.1.13.1]
  rny (LK433_11905): ribonucrease Y [K18682; EC 3.1.-.-]
